Heme O biosynthesis in Acidianus manzaensis

Class: Porphyrin-containing compound metabolism. Proteins placed by automatic annotation (unreviewed entries).

Sub-pathway: heme O from protoheme
Step 1 of 1: heme o synthase (EC 2.5.1.141). Genes: ctaB (B6F84_09535, A0A1W6K190)
  heme b + (2E,6E)-farnesyl diphosphate + H2O = Fe(II)-heme o + diphosphate [RHEA:28070]
